Generation of precursor metabolites and energy

Organism: Citrus clementina
Source: Plant Reactome R-CCL-2961031; GO: generation of precursor metabolites and energy (GO:0006091)

Inferred computationally, by protein orthology, from the curated rice pathway; names of forms and residue numbers follow that pathway's proteins.

Parent pathway: Metabolism and regulation
Child pathways:
- Mitochondrial pyruvate metabolism
- TCA cycle (plant)

Members (sub-pathways included) (21): LOC18031585, LOC18035427, LOC18036869, LOC18037039, LOC18037058, LOC18037111, LOC18038390, LOC18044474, LOC18045098, LOC18045656, LOC18045959, LOC18046858, LOC18047212, LOC18047619, LOC18048029, LOC18048455, LOC18050389, LOC18053354, LOC18053611, LOC18053903, LOC18054604